One subsystem of Pfuscoglaucum (Penicillium-GEMs), a genome-scale metabolic model of Penicillium fuscoglaucum: 7 reactions and 7 genes.
The model file names no subsystems; reactions are grouped by the subsystem or pathway that their identifiers have in BiGG, VMH, KEGG or MetaCyc, so a group may be only a fragment of its pathway.

reaction | equation | compartment | EC | gene rule | PMID
no name ENZRXN-16084 | 2,5-diamino-6-(5-phospho-D-ribosylamino)pyrimidin-4(3H)-one + NADH + H+ -> NAD+ + 2,5-diamino-6-(5-phospho-D-ribitylamino)pyrimidin-4(3H)-one | CCO-CYTOSOL | - | PfusFM041S086-1g10593 or PfusFM041S150-1g12899 | -
2,5-diamino-6-(5-phosphoribitylamino)pyrimidin-4(3H)-one deaminase | H2O + 2,5-diamino-6-(5-phospho-D-ribitylamino)pyrimidin-4(3H)-one + H+ -> 5-amino-6-(5-phospho-D-ribitylamino)uracil + ammonium | CCO-CYTOSOL | - | PfusFM041S116-1g11956 | -
5-amino-6-(5-phosphoribitylamino)uracil phosphatase | H2O + 5-amino-6-(5-phospho-D-ribitylamino)uracil -> phosphate + 5-amino-6-(D-ribitylamino)uracil | CCO-CYTOSOL | - | - | -
no name LUMAZINESYN-ENZRXN | 1-deoxy-L-glycero-tetrulose 4-phosphate + 5-amino-6-(D-ribitylamino)uracil -> 2 H2O + phosphate + 6,7-dimethyl-8-(1-D-ribityl)lumazine + H+ | CCO-CYTOSOL | - | PfusFM041S040-2g07041 | -
no name ENZRXN-16072 | 2 6,7-dimethyl-8-(1-D-ribityl)lumazine + H+ -> 5-amino-6-(D-ribitylamino)uracil + riboflavin | CCO-CYTOSOL | - | PfusFM041S040-2g07041 or PfusFM041S001-2g00419 | -
no name ENZRXN-16086 | D-ribulose 5-phosphate -> H+ + 1-deoxy-L-glycero-tetrulose 4-phosphate + formate | CCO-CYTOSOL | - | PfusFM041S014-2g03372 | -
no name ENZRXN66-2719 | FMN + ATP + H+ -> FAD + diphosphate | CCO-CYTOSOL | - | PfusFM041S043-2g07358 | -

Genes: PfusFM041S086-1g10593, PfusFM041S150-1g12899, PfusFM041S040-2g07041, PfusFM041S001-2g00419, PfusFM041S014-2g03372, PfusFM041S043-2g07358, PfusFM041S116-1g11956

Subsystem: flavin biosynthesis II (archaea)